Thiamine metabolism - Hippea maritima
KEGG pathway hmr00730
Organism: Hippea maritima (Prokaryotes > Bacteria > Campylobacterota > Hippea)
Genes are placed on KEGG's reference pathway by orthology. The organism may not use every step.
Class: Metabolism > Metabolism of cofactors and vitamins

[Thiamine biosynthesis, archaea, AIR (+ NAD+) => TMP/TPP (module M00896, partly present)]
1) Glycine + NAD+ => ADP-5-ethyl-4-methylthiazole-2-carboxylate. NAD+ + Glycine + Hydrogen sulfide <=> Nicotinamide + ADP-5-ethyl-4-methylthiazole-2-carboxylate + 3 H2O (R12026, EC 2.4.2.59). Catalysed by sulfide-dependent adenosine diphosphate thiazole synthase: Hipma_0421.
2) ADP-5-ethyl-4-methylthiazole-2-carboxylate => 2-(2-Carboxy-4-methylthiazol-5-yl)ethyl phosphate. Reaction R10711. No gene is listed for this step.
3) New starting compound: Aminoimidazole ribotide => 4-Amino-2-methyl-5-(phosphooxymethyl)pyrimidine. Aminoimidazole ribotide + S-Adenosyl-L-methionine <=> 4-Amino-2-methyl-5-(phosphooxymethyl)pyrimidine + 5'-Deoxyadenosine + L-Methionine + Formate + CO (R03472, EC 4.1.99.17). Catalysed by phosphomethylpyrimidine synthase: Hipma_1048.
4) 4-Amino-2-methyl-5-(phosphooxymethyl)pyrimidine => 4-Amino-5-hydroxymethyl-2-methylpyrimidine diphosphate. Reaction R04509. No gene is listed for this step.
5) 4-Amino-5-hydroxymethyl-2-methylpyrimidine diphosphate + 2-(2-Carboxy-4-methylthiazol-5-yl)ethyl phosphate => Thiamin monophosphate. 4-Amino-5-hydroxymethyl-2-methylpyrimidine diphosphate + 2-(2-Carboxy-4-methylthiazol-5-yl)ethyl phosphate <=> Thiamin monophosphate + Diphosphate + CO2 (R10712, EC 2.5.1.3). Catalysed by thiamine-phosphate pyrophosphorylase: Hipma_0445.
6) Thiamin monophosphate => Thiamin diphosphate. ATP + Thiamin monophosphate <=> ADP + Thiamin diphosphate (R00617, EC 2.7.4.16). Catalysed by thiamine-monophosphate kinase: Hipma_0276.

[Further reactions]
4-Amino-5-hydroxymethyl-2-methylpyrimidine diphosphate + 4-Methyl-5-(2-phosphooxyethyl)thiazole => Thiamin monophosphate. 4-Amino-5-hydroxymethyl-2-methylpyrimidine diphosphate + 4-Methyl-5-(2-phosphooxyethyl)thiazole <=> Diphosphate + Thiamin monophosphate (R03223, EC 2.5.1.3). Catalysed by thiamine-phosphate pyrophosphorylase: Hipma_0445.
Thiamin diphosphate => Thiamin triphosphate. Thiamin diphosphate + ADP <=> Thiamin triphosphate + AMP (R11319, EC 2.7.4.3). Catalysed by adenylate kinase: Hipma_1356.
D-Glyceraldehyde 3-phosphate + Pyruvate => 1-Deoxy-D-xylulose 5-phosphate. Pyruvate + D-Glyceraldehyde 3-phosphate <=> 1-Deoxy-D-xylulose 5-phosphate + CO2 (R05636, EC 2.2.1.7). Catalysed by 1-deoxy-D-xylulose-5-phosphate synthase: Hipma_0985.
[Enzyme]-cysteine + L-Cysteine => [Enzyme]-S-sulfanylcysteine. [Enzyme]-cysteine + L-Cysteine <=> [Enzyme]-S-sulfanylcysteine + L-Alanine (R07460, EC 2.8.1.7). Catalysed by cysteine desulfurase: Hipma_0385.
